Multi-process regulation > SnRK1-kinase regulatory system > SnRK1 protein kinase complex > regulatory subunit gamma
Coffea canephora, MapMan bin assignment (PLAZA 5.0)

Identifier: 27.3.1.3
Parent bin: Multi-process regulation > SnRK1-kinase regulatory system > SnRK1 protein kinase complex

Genes assigned to this bin (2):
- Cc04_g10020
- Cc11_g13370
